A pathway in Bos taurus.

How the pathway is wired (the order is not curated; it follows the arrows of the diagram):
1. Heteromeric G-protein leads to IP3 (dashed line)
2. IP3 leads to [Phosphatidylinositol signaling system] (dashed line)
3. IP3 leads to Ca²⁺
4. Ca²⁺ leads to (RASGRP4, RASGRP1, RASGRF2, RASGRP2, RASGRP3, RASGRF1)
5. Ca²⁺ leads to (PPP3CB, PPP3CC, PPP3R2, PPP3CA, PPP3R1) (dashed line)
6. (RASGRP4, RASGRP1, RASGRF2, RASGRP2, RASGRP3, RASGRF1) leads to (RRAS {P}, HRAS {P}, RRAS2 {P}, MRAS {P}, NRAS {P}, KRAS {P})
7. (RRAS {P}, HRAS {P}, RRAS2 {P}, MRAS {P}, NRAS {P}, KRAS {P}) leads to ARAF:BRAF:RAF1 {P at Thr491, P at Ser338} complex
8. ARAF:BRAF:RAF1 {P at Thr491, P at Ser338} complex leads to (MAP2K1 {P at Ser222, P at Ser218}, MAP2K2 {P at Ser226, P at Ser222})
9. (MAP2K1 {P at Ser222, P at Ser218}, MAP2K2 {P at Ser226, P at Ser222}) leads to (MAPK1 {P at Thr185, P at Tyr187}, MAPK3 {P at Thr202, P at Tyr204})
10. (MAPK1 {P at Thr185, P at Tyr187}, MAPK3 {P at Thr202, P at Tyr204}) leads to MAPT {P}
11. (MAPK1 {P at Thr185, P at Tyr187}, MAPK3 {P at Thr202, P at Tyr204}) leads to (PLA2G4D {P}, PLA2G4C {P}, PLA2G4A {P}, PLA2G4F {P}, PLA2G4B {P}, PLA2G4E {P})
12. (MAPK1 {P at Thr185, P at Tyr187}, MAPK3 {P at Thr202, P at Tyr204}) leads to (RPS6KA3 {P}, MKNK1 {P}, MKNK2 {P})
13. (MAPK1 {P at Thr185, P at Tyr187}, MAPK3 {P at Thr202, P at Tyr204}) leads to ELK4 {P}
14. ELK4 {P} -- SRF
15. SRF -> FOS (transcription/translation)
16. FOS -> Proliferation, differentiation (transcription/translation)
17. (PPP3CB, PPP3CC, PPP3R2, PPP3CA, PPP3R1) leads to NFATC1 {P}
18. cAMP leads to PRKACA:PRKACB:PRKACG complex
19. cAMP leads to RAPGEF2
20. RAPGEF2 leads to (RRAS {P}, HRAS {P}, RRAS2 {P}, MRAS {P}, NRAS {P}, KRAS {P})
21. Ca²⁺ leads to Ca²⁺ (catalysed by Calcium channels)
22. DAG leads to (PRKCD, PRKCG, PRKCA)
23. (PRKCD, PRKCG, PRKCA) leads to ARAF:BRAF:RAF1 {P at Thr491, P at Ser338} complex
24. (PRKCD, PRKCG, PRKCA) leads to (RRAS {P}, HRAS {P}, RRAS2 {P}, MRAS {P}, NRAS {P}, KRAS {P})
25. PRKACA leads to (RAP1A {P}, RAP1B {P at Ser179})
26. (RAP1A {P}, RAP1B {P at Ser179}) leads to BRAF
27. BDNF binds (NTRK1, NTRK2)
28. (NTRK1, NTRK2) -- GRB2
29. GRB2 leads to (RRAS {P}, HRAS {P}, RRAS2 {P}, MRAS {P}, NRAS {P}, KRAS {P}) (catalysed by (SOS2 (L2HGDH), SOS1))
30. MKNK1 {P} leads to ATF4 {P}
31. EGF binds EGFR
32. EGFR -- GRB2
33. ELK1 {P at Ser389, P at Ser383, P at Ser324} -- SRF
34. Fibroblast growth factors binds (FGFR1, FGFR2, FGFR3, FGFR4)
35. (FGFR1, FGFR2, FGFR3, FGFR4) -- GRB2
36. PTP (PTPN7, PTPRR, PTPN5, DUSP3) inhibits JNK (MAPK9 {P}, MAPK10 {P}, MAPK8 {P})
37. PTP (PTPN7, PTPRR, PTPN5, DUSP3) inhibits p38 (MAPK14 {P}, MAPK12 {P}, MAPK13 {P}, MAPK11 {P})
38. JNK (MAPK9 {P}, MAPK10 {P}, MAPK8 {P}) inhibits NFATC1 {P}
39. JNK (MAPK9 {P}, MAPK10 {P}, MAPK8 {P}) leads to JUN {P at Ser73, P at Ser63}:JUND {P} complex
40. JNK (MAPK9 {P}, MAPK10 {P}, MAPK8 {P}) leads to (ATF2 {P}, ELK1 {P}, TP53 {P})
41. JUN {P at Ser73, P at Ser63}:JUND {P} complex -> Proliferation, differentiation, inflammation ([Apoptosis]) (transcription/translation)
42. p38 (MAPK14 {P}, MAPK12 {P}, MAPK13 {P}, MAPK11 {P}) leads to (ATF2 {P}, ELK1 {P}, TP53 {P})
43. p38 (MAPK14 {P}, MAPK12 {P}, MAPK13 {P}, MAPK11 {P}) leads to (MEF2C {P}, MAX {P}, ELK4 {P}, DDIT3 {P})
44. p38 (MAPK14 {P}, MAPK12 {P}, MAPK13 {P}, MAPK11 {P}) leads to RPS6KA5 {P}
45. (MEF2C {P}, MAX {P}, ELK4 {P}, DDIT3 {P}) -> Proliferation, differentiation, inflammation ([Apoptosis]) (transcription/translation)
46. PTPRR inhibits (MAPK1 {P at Thr185, P at Tyr187}, MAPK3 {P at Thr202, P at Tyr204})
47. (NF1, RASA1) inhibits (RRAS {P}, HRAS {P}, RRAS2 {P}, MRAS {P}, NRAS {P}, KRAS {P})
48. (PDGFB, PDGFA) binds PDGFRB
49. PDGFRB -- GRB2
50. MKP (DUSP1, DUSP10, DUSP4, DUSP8, DUSP7, DUSP9, DUSP2, DUSP16, DUSP6) inhibits (MAPK1 {P at Thr185, P at Tyr187}, MAPK3 {P at Thr202, P at Tyr204})
51. MKP (DUSP1, DUSP10, DUSP4, DUSP8, DUSP7, DUSP9, DUSP2, DUSP16, DUSP6) inhibits MAPK13 {P}
52. (GNA12, GNG12) leads to RASA2
53. RASA2 inhibits (RRAS {P}, HRAS {P}, RRAS2 {P}, MRAS {P}, NRAS {P}, KRAS {P})
54. MAP3K8 leads to (MAP2K1 {P at Ser222, P at Ser218}, MAP2K2 {P at Ser226, P at Ser222})
55. LRRK2 stimulates MAP2K4 {P} (PMID 22539006)
56. MAP2K4 {P} leads to JNK (MAPK9 {P}, MAPK10 {P}, MAPK8 {P})
57. MAP4K3 leads to MAP3K1 {P}
58. MAP3K1 {P} leads to MAP2K4 {P}
59. MAP4K4 leads to MAP3K1 {P}
60. MAP4K1 leads to MAP3K11 {P}
61. MAP3K11 {P} leads to MAP2K7 {P}
62. MAP2K7 {P} leads to JNK (MAPK9 {P}, MAPK10 {P}, MAPK8 {P})
63. (RAC2, RAC1, CDC42, RAC3) leads to MAP3K1 {P}
64. (RAC2, RAC1, CDC42, RAC3) leads to (PAK2, PAK1)
65. PAK1 leads to MAP3K2 {P}
66. (HSPA8, HSPA6, HSPA1A, HSPA1L, HSPA2) inhibits JNK (MAPK9 {P}, MAPK10 {P}, MAPK8 {P})
67. TP53 {P} leads to [p53 signaling pathway]
68. (AKT3, AKT2, AKT1) inhibits MAP2K4 {P}
69. (AKT3, AKT2, AKT1) inhibits MAP3K5 {P}
70. MAP3K5 {P} leads to (MAP2K3 {P}, MAP2K6 {P})
71. (MAP2K3 {P}, MAP2K6 {P}) leads to MAPK12 {P}
72. PPM1A inhibits MAP2K7 {P}
73. PPM1A inhibits (MAP2K3 {P}, MAP2K6 {P})
74. TNF binds TNFRSF1A
75. (IL1A, IL1B) binds IL1R2
76. (IL1R1, IL1R2) leads to CASP3
77. (IL1R1, IL1R2) leads to TRAF2
78. (IL1R1, IL1R2) leads to TAB1 (dashed line)
79. (IL1R1, IL1R2) leads to TRAF6 (dashed line)
80. CASP3 leads to MAP3K1 {P}
81. CASP3 leads to (PAK2, PAK1)
82. CASP3 leads to (STK4, STK3)
83. TRAF2 leads to MAP3K1 {P}
84. TRAF2 leads to MAP4K2
85. TRAF2 leads to MAP3K5 {P}
86. TAB1 leads to MAP3K7 {P}
87. MAP3K7 {P} leads to (IKBKG, IKBKB {P at Ser181, P at Ser177}, MAP3K14, CHUK {P at Thr23})
88. MAP3K7 {P} leads to NLK {P}
89. (IKBKG, IKBKB {P at Ser181, P at Ser177}, MAP3K14, CHUK {P at Thr23}) leads to (NFKB1, NFKB2, RELA, RELB) (dashed line)
90. (NFKB1, NFKB2, RELA, RELB) leads to Proliferation, inflammation, anti-apoptosis (dashed line)
91. NLK {P} leads to [Wnt signaling pathway] (dashed line)
92. TRAF6 -- TAB2
93. TRAF6 -- ECSIT
94. TAB2 leads to MAP3K7 {P}
95. FASLG binds FAS
96. FAS leads to DAXX
97. DAXX leads to MAP3K5 {P}
98. (PPP5C, PPP5D1) inhibits MAP3K5 {P}
99. (TGFB1, TGFB2, TGFB3) binds (TGFBR1, TGFBR2)
100. (TGFBR1, TGFBR2) leads to DAXX
101. (MAPKAPK2 {P}, CDC25B {P}, MAPKAPK5 {P}, RPS6KA5 {P}, RPS6KA4 {P}, MAPKAPK3 {P}) leads to HSPB1 {P}
102. (MAPKAPK2 {P}, CDC25B {P}, MAPKAPK5 {P}, RPS6KA5 {P}, RPS6KA4 {P}, MAPKAPK3 {P}) leads to ATF4 {P}
103. LPS binds CD14
104. CD14 leads to TAB1 (dashed line)
105. PPM1B inhibits MAP3K7 {P}
106. DNA damage leads to GADD45A (dashed line)
107. GADD45A leads to MAP3K4 (PMID 17726008)
108. Serum, EGF, reactive oxygen species. or Srk tyrokinase downstream leads to MAP2K5 (dashed line)
109. MAP2K5 leads to MAPK7 {P}
110. MAPK7 {P} leads to NR4A1 {P}
111. NR4A1 {P} -> Proliferation, differentiation (transcription/translation)

Also drawn, without a connecting line: (CRK, CRKL); (ARRB2, ARRB1); STMN1 {P}; FGF8; FGF4; FGF20; FGF9; FGF1; FGF21; FGF10; FGF2; FGF22; FGF11; FGF3; FGF23; NGF; FGF12; FGF18; FGF13; FGF5; FGF17; NTF3; FGF14; FGF6; FGF16; NTF4; LAMTOR3; FGF7; FGF19; MAPK8IP3; MAP3K13; MAP3K12; MAP3K20; MAP3K6

Members (242): TRAF6, MEF2C, SRF, RPS6KA3, MAP2K3, ELK4, RAP1A, CRK, IL1A, PDGFB, AKT3, ECSIT, MAP3K13, RASGRP4, MAP3K7, MAPK9, GRB2, MKNK1, DUSP1, STMN1, ELK1, EGFR, PPP3CB, PPP3CC, MAP4K1, NFATC1, ARRB2, MAPT, RASGRP1, RAP1B, CD14, IKBKG, BDNF, DAXX, MAPK10, TNF, ARAF, STK4, MAPK14, IKBKB, ARRB1, LRRK2, CASP3, FLNA, PRKACA, MAPKAPK2, TNFRSF1A, MAP3K14, HSPB1, MAP3K20, GNA12, TGFB1, MAP3K1, MAP3K2, MAX, DUSP10, RASGRF2, MAP4K4, PDGFRB, TAB1, MAP3K4, GADD45A, MAP2K5, CDC25B, IL1R1, RAC2, PRKCD, PPP5C, MAP2K1, RAC1, PTPN7, IL1R2, TAB2, TGFBR1, MAPK1, PTPRR, PTPN5, PLA2G4D, BRAF, NTRK1, ATF2, MAP2K4, FOS, PRKCG, MYC, L2HGDH, TGFB2, MAPK7, DUSP4, CACNG3, HSPA8, MAPK12, MAPK8IP1, PPM1A, IL1B, TRAF2, MAPK13, TAOK1, MAP2K6, DUSP8, AKT2, MAPKAPK5, RASA2, DUSP7, PPP3R2, FGFR1, TGFB3, PPP3CA, EGF, DDIT3, MAP3K6, MAP3K8, NGF, CRKL, TAOK2, MAPK3, MAPK8, NR4A1, PRKCA, ATF4, NTF4, PDGFA, NTRK2, FASLG, PPM1B, FGFR2, CDC42, FGFR3, LAMTOR3, FGFR4, JUN, SOS1, JUND, RRAS, HRAS, RPS6KA5, MAP3K12, TP53, RRAS2, NFKB1, GNG12, NF1, RASGRP2, AKT1, RASGRP3, RASA1, RASGRF1, HSPA6, NTF3, RAPGEF2, PRKACB, HSPA1A, STK3, DUSP3, MAP4K3, CHUK, TGFBR2, NFKB2, MAP4K2, RELA, MAP2K7, RELB, PPP3R1, DUSP9, NLK, DUSP2, DUSP16, FAS, MKNK2, PLA2G4A, NFATC3, MAP3K5, MAP3K11, TAOK3, DUSP6, MAP2K2, MAPK11, RPS6KA4, MAPKAPK3, RAC3, MAPK8IP2, MAPK8IP3, FLNB, FLNC, HSPA1L, HSPA2, MRAS, NRAS, KRAS, RAF1, PLA2G4F, PLA2G4B, PLA2G4E, CACNG2, CACNG5, CACNG4, CACNA2D3, CACNG8, CACNG7, CACNG6, CACNA1A, CACNA1B, CACNA1C, CACNA1D, CACNA1E, CACNA1F, CACNA1S, CACNA2D1, CACNB1, CACNB2, CACNB3, CACNB4, CACNG1, CACNA1I, CACNA1H, CACNA1G, CACNA2D2, CACNA2D4, FGF4, FGF1, FGF2, FGF3, FGF5, FGF6, FGF7, FGF8, FGF9, FGF10, FGF11, FGF12, FGF13, FGF14, FGF20, FGF21, FGF22, FGF23, FGF18, FGF17, FGF16, FGF19, PAK2, PAK1

Compounds: LPS (CHEBI:16412), IP3 (CHEBI:16595), Ca²⁺ (HMDB0000464), cAMP (HMDB0000058), DAG (CHEBI:18035)

Pathway name: MAPK signaling
Bos taurus pathway, WikiPathways WP382
This pathway was inferred from Homo sapiens pathway WP382.gpml (WP382_r140476) with a 97.0% conversion rate.
Classified as: mitogen activated protein kinase signaling pathway

The mitogen-activated protein kinase (MAPK) cascade is a highly conserved module that is involved in various cellular functions, including cell proliferation, differentiation and migration. Mammals express at least four distinctly regulated groups of MAPKs, extracellular signal-related kinases (ERK)-1/2, Jun amino-terminal kinases (JNK1/2/3), p38 proteins (p38alpha/beta/gamma/delta) and ERK5, that are activated by specific MAPKKs: MEK1/2 for ERK1/2, MKK3/6 for the p38, MKK4/7 (JNKK1/2) for the JNKs, and MEK5 for ERK5. Each MAPKK, however, can be activated by more than one MAPKKK, increasing the complexity and diversity of MAPK signalling. Presumably each MAPKKK confers responsiveness to distinct stimuli. For example, activation of ERK1/2 by growth factors depends on the MAPKKK c-Raf, but other MAPKKKs may activate ERK1/2 in response to pro-inflammatory stimuli.

Description reference: KEGG.

Proteins on this pathway have targeted assays available via the CPTAC Assay Portal.

Protein phosphorylation sites were added based on information from PhosphoSitePlus (R), www.phosphosite.org.

Linked pathways: Wnt signaling pathway; Apoptosis; Cell cycle; p53 signaling pathway; Phosphatidylinositol signaling system
Diagram labels: Fibroblast growth factors; Classical MAP kinase pathway; Scaffold; JNK & p38 MAP kinase pathway; ERK5 pathway
References:
- Abell AN et al. (2007) MEKK4 stimulation of p38 and JNK activity is negatively regulated by GSK3beta. J Biol Chem. PMID 17726008
- Huang EJ et al. (2003) Trk receptors: roles in neuronal signal transduction. Annu Rev Biochem. PMID 12676795
- Cho H et al. (2003) Silica induces nuclear factor-kappaB activation through TAK1 and NIK in Rat2 cell line. Toxicol Lett. PMID 12849693
- Zhu X et al. (2002) The role of mitogen-activated protein kinase pathways in Alzheimer's disease. Neurosignals. PMID 12566928
- Harper SJ et al. (2001) Signalling for survival and death in neurones: the role of stress-activated kinases, JNK and p38. Cell Signal. PMID 11369511
- Tanoue T et al. (2002) Docking interactions in the mitogen-activated protein kinase cascades. Pharmacol Ther. PMID 12191611
- Chen CY et al. (2012) (G2019S) LRRK2 activates MKK4-JNK pathway and causes degeneration of SN dopaminergic neurons in a transgenic mouse model of PD. Cell Death Differ. PMID 22539006
- Takeda K et al. (2002) Neuronal p38 MAPK signalling: an emerging regulator of cell fate and function in the nervous system. Genes Cells. PMID 12390245
- Dent P et al. (2003) MAPK pathways in radiation responses. Oncogene. PMID 12947395
- Yang SH et al. (2003) Transcriptional regulation by the MAP kinase signaling cascades. Gene. PMID 14597384
- Chen Z et al. (2001) MAP kinases. Chem Rev. PMID 11749383